A KEGG organism pathway
Organism: Methylobacterium aquaticum (Prokaryotes > Bacteria > Alphaproteobacteria > Methylobacterium)
Derived from the reference map by orthology, which does not show that the pathway is active here.

[Genes]
  nth (Maq22A_c04595): Fe-S cluster assembly protein HesB [K10773; EC 3.2.2.-, 4.2.99.18]
  nth (Maq22A_c18770): endonuclease III [K10773; EC 3.2.2.-, 4.2.99.18]
  ung (Maq22A_1p32640): uracil-DNA glycosylase [K03648; EC 3.2.2.27]
  mutY (Maq22A_1p30855): adenine glycosylase [K03575; EC 3.2.2.31]
  nei (Maq22A_c25085): 5-hydroxymethyluracil DNA glycosylase [K10563; EC 3.2.2.23, 4.2.99.18]
  alkA (Maq22A_c27380): Fe-S cluster assembly protein HesB [K01247; EC 3.2.2.21]
  tag (Maq22A_c16805): DNA-3-methyladenine glycosylase [K01246; EC 3.2.2.20]
  Maq22A_1p30450: uracil-DNA glycosylase [K21929; EC 3.2.2.27]
  Maq22A_1p34275: DNA polymerase [K21929; EC 3.2.2.27]
  Maq22A_c16755: DNA polymerase [K21929; EC 3.2.2.27]
  xthA (Maq22A_c06230): exodeoxyribonuclease III [K01142; EC 3.1.11.2]
  xthA (Maq22A_c14715): exodeoxyribonuclease III [K01142; EC 3.1.11.2]
  polA (Maq22A_1p30170): DNA polymerase I [K02335; EC 2.7.7.7]
  recJ (Maq22A_c16275): single-stranded DNA exonuclease [K07462; EC 3.1.-.-]
  lig (Maq22A_c07315): DNA ligase [K01972; EC 6.5.1.2]

This pathway is Base excision repair - Methylobacterium aquaticum.
KEGG pathway maqu03410
Class: Genetic Information Processing > Replication and repair
